Amino acid metabolism > biosynthesis > aspartate family > aspartate-derived amino acids > methionine > salvage pathway > acireductone dioxygenase (ARD)
Aegilops tauschii, MapMan bin assignment (PLAZA 5.0)

Identifier: 4.1.2.2.6.4.5
Parent bin: Amino acid metabolism > biosynthesis > aspartate family > aspartate-derived amino acids > methionine > salvage pathway

Genes assigned to this bin (2):
- AET4Gv20678300
- AET1Gv20904600
